Bacterial chemotaxis - Jeongeupia wiesaeckerbachi
KEGG pathway jwk02030
Organism: Jeongeupia wiesaeckerbachi (Prokaryotes > Bacteria > Betaproteobacteria > Jeongeupia)
Genes are placed on KEGG's reference pathway by orthology. The organism may not use every step.
Only part of this genome's gene assignments is listed here.
Class: Cellular Processes > Cell motility

Interactions and regulation (reference wiring, genes placed by orthology)
- The complex of fliN + fliM + fliG acts indirectly on motD/motB.
- D-Ribose activates rbsB/R0382_000577 [rbsB].

Genes
- fliG (R0382_002295): flagellar motor switch protein FliG [K02410]
- fliM (R0382_000256): flagellar motor switch protein FliM [K02416]
- fliN (R0382_000255): flagellar motor switch protein FliN [K02417]
- motD (R0382_000109): chemotaxis protein MotB [K02557]
- motB (R0382_003030): chemotaxis protein MotB [K02557]
- R0382_002283: chemotaxis protein CheA [K03407; EC 2.7.13.3]
- cheZ (R0382_002284): chemotaxis protein CheZ [K03414]
- R0382_000577: substrate-binding domain-containing protein [K10439]
- rbsB (R0382_002016): ribose ABC transporter substrate-binding protein RbsB [K10439]
